L-histidine biosynthesis in Parvibaculum sedimenti

Class: Amino-acid biosynthesis. Proteins placed by automatic annotation (unreviewed entries).

Sub-pathway: L-histidine from 5-phospho-alpha-D-ribose 1-diphosphate
Step 1 of 9: ATP phosphoribosyltransferase (EC 2.4.2.17). Genes: F2P47_16235 (A0A6N6VEK8)
  1-(5-phospho-beta-D-ribosyl)-ATP + diphosphate = 5-phospho-alpha-D-ribose 1-diphosphate + ATP [RHEA:18473]
Step 2 of 9: phosphoribosyl-ATP diphosphatase (EC 3.6.1.31). Genes: hisE (F2P47_16850, A0A6N6VI11)
  1-(5-phospho-beta-D-ribosyl)-ATP + H2O = 1-(5-phospho-beta-D-ribosyl)-5'-AMP + diphosphate + H(+) [RHEA:22828]
Step 3 of 9: phosphoribosyl-AMP cyclohydrolase (EC 3.5.4.19); phosphoribosyl-ATP diphosphatase (EC 3.6.1.31). Genes: hisI (F2P47_13440, A0A6N6VEY9)
  1-(5-phospho-beta-D-ribosyl)-5'-AMP + H2O = 1-(5-phospho-beta-D-ribosyl)-5-[(5-phospho-beta-D-ribosylamino)methylideneamino]imidazole-4-carboxamide [RHEA:20049]
  1-(5-phospho-beta-D-ribosyl)-ATP + H2O = 1-(5-phospho-beta-D-ribosyl)-5'-AMP + diphosphate + H(+) [RHEA:22828]
Step 4 of 9: 1-(5-phosphoribosyl)-5-[(5-phosphoribosylamino)methylideneamino]imidazole-4-carboxamide isomerase (EC 5.3.1.16). Genes: hisA (F2P47_16870, A0A6N6VCM9)
  1-(5-phospho-beta-D-ribosyl)-5-[(5-phospho-beta-D-ribosylamino)methylideneamino]imidazole-4-carboxamide = 5-[(5-phospho-1-deoxy-D-ribulos-1-ylimino)methylamino]-1-(5-phospho-beta-D-ribosyl)imidazole-4-carboxamide [RHEA:15469]
Step 5 of 9: imidazole glycerol-phosphate synthase (EC 4.3.2.10). Genes: hisF (F2P47_16865, A0A6N6VF40)
  5-[(5-phospho-1-deoxy-D-ribulos-1-ylimino)methylamino]-1-(5-phospho-beta-D-ribosyl)imidazole-4-carboxamide + L-glutamine = D-erythro-1-(imidazol-4-yl)glycerol 3-phosphate + 5-amino-1-(5-phospho-beta-D-ribosyl)imidazole-4-carboxamide + L-glutamate + H(+) [RHEA:24793]
Step 5 of 9: imidazole glycerol-phosphate synthase (EC 4.3.2.10); glutaminase (EC 3.5.1.2). Genes: hisH (F2P47_16875, A0A6N6VCR9)
  5-[(5-phospho-1-deoxy-D-ribulos-1-ylimino)methylamino]-1-(5-phospho-beta-D-ribosyl)imidazole-4-carboxamide + L-glutamine = D-erythro-1-(imidazol-4-yl)glycerol 3-phosphate + 5-amino-1-(5-phospho-beta-D-ribosyl)imidazole-4-carboxamide + L-glutamate + H(+) [RHEA:24793]
  L-glutamine + H2O = L-glutamate + NH4(+) [RHEA:15889]
Step 6 of 9: imidazoleglycerol-phosphate dehydratase (EC 4.2.1.19). Genes: hisB (F2P47_16885, A0A6N6VE83)
  D-erythro-1-(imidazol-4-yl)glycerol 3-phosphate = 3-(imidazol-4-yl)-2-oxopropyl phosphate + H2O [RHEA:11040]
Step 7 of 9: histidinol-phosphate transaminase (EC 2.6.1.9). Genes: hisC (F2P47_15085, A0A6N6VFV0)
  L-histidinol phosphate + 2-oxoglutarate = 3-(imidazol-4-yl)-2-oxopropyl phosphate + L-glutamate [RHEA:23744]
Step 8 of 9: histidinol-phosphatase (EC 3.1.3.15). Genes: hisN (F2P47_06575, A0A6N6VJK1)
  L-histidinol phosphate + H2O = L-histidinol + phosphate [RHEA:14465]
Step 9 of 9: histidinol dehydrogenase (EC 1.1.1.23). Genes: hisD (F2P47_05400, A0A6N6VQ25)
  L-histidinol + 2 NAD(+) + H2O = L-histidine + 2 NADH + 3 H(+) [RHEA:20641]
